# Autophagy - animal - Drosophila sechellia
KEGG pathway dse04140
Organism: Drosophila sechellia (Eukaryotes > Animals > Insects > Diptera)
Projected from a reference pathway through KEGG orthologs, so not all of it need apply to this organism.
Class: Cellular Processes > Transport and catabolism

## Interactions and regulation (reference wiring, genes placed by orthology)
- Key: -> activation, -| inhibition, => induced expression, =| repressed expression, --- binding, -+- dissociation, ..> indirect effect, -/- lost interaction, ... state change.
- the complex of InR + Ilp1 group (Ilp1, Ilp2, Ilp3, Ilp4, Ilp5) -> chico
- the complex of InR + Ilp1 group -> Ras85D/Ras64B (indirect effect)
- chico -> Pi3K92E/Pi3K21B
- Pi3K92E/Pi3K21B -> Phosphatidylinositol-3,4,5-trisphosphate (phosphorylation)
- Phosphatidylinositol-3,4,5-trisphosphate -> Pdk1
- Pdk1 -> Akt (phosphorylation)
- Akt -| the complex of gig + Tsc1 (phosphorylation)
- the complex of gig + Tsc1 -| Rheb
- Rheb -> the complex of raptor + mTor + Lst8
- the complex of raptor + mTor + Lst8 -> Tap42; S6k
- the complex of raptor + mTor + Lst8 -| Atg1; Atg13 (phosphorylation)
- S6k -| chico (indirect effect)
- Tap42 -> mts
- mts -| Atg1 (dephosphorylation)
- Atg1 -> Atg2; Atg17; Atg13 (phosphorylation)
- Atg1 --- Atg101
- Atg13 -> Atg9
- Atg13 --- Atg17; Atg101
- Atg2 --- Atg18a/Atg18b/6607175 [WDR45]
- Ras85D/Ras64B -> Pdk1 (indirect effect)
- Pten -| Phosphatidylinositol-3,4,5-trisphosphate (dephosphorylation)
- Dsor1 -> rl (phosphorylation)
- rl -> the complex of gig + Tsc1 (phosphorylation)
- raptor --- mTor
- Rab8/Rab39 --- GDP
- Rab8/Rab39 --- GTP
- sima -> BNIP3 (indirect effect)
- BNIP3 -| Rheb
- the complex of RagA-B + RagC-D -> the complex of raptor + mTor + Lst8
- Lst8 --- mTor
- Spt20 -> Atg9
- 1-Phosphatidyl-1D-myo-inositol 3-phosphate -> Atg18a/Atg18b/6607175 [WDR45]

## Genes
- Ilp1 (6605101): probable insulin-like peptide 1 [K04526]
- Ilp2 (6605102): probable insulin-like peptide 2 [K04526]
- Ilp3 (6605103): probable insulin-like peptide 3 [K04526]
- Ilp4 (6605104): probable insulin-like peptide 4 [K04526]
- Ilp5 (6605107): probable insulin-like peptide 5 [K04526]
- InR (6614334): insulin-like receptor [K05087; EC 2.7.10.1]
- chico (6611937): insulin receptor substrate 1 [K16172]
- Pi3K92E (6619237): phosphatidylinositol 4,5-bisphosphate 3-kinase catalytic subunit delta isoform [K00922; EC 2.7.1.153]
- Pi3K21B (6621105): phosphatidylinositol 3-kinase regulatory subunit gamma isoform X1 [K02649]
- Pdk1 (6610130): 3-phosphoinositide-dependent protein kinase 1 isoform X1 [K06276; EC 2.7.11.1]
- Akt (6606164): RAC serine/threonine-protein kinase [K04456; EC 2.7.11.1]
- Pten (6611942): phosphatidylinositol 3,4,5-trisphosphate 3-phosphatase and dual-specificity protein phosphatase PTEN isoform X1 [K01110; EC 3.1.3.16, 3.1.3.48, 3.1.3.67]
- Ras85D (6607103): ras-like protein 1 [K07827]
- Ras64B (6610723): ras-like protein 2 [K07830]
- Dsor1 (6620447): dual specificity mitogen-activated protein kinase kinase dSOR1 isoform X1 [K04368; EC 2.7.12.2]
- rl (6620522): mitogen-activated protein kinase ERK-A isoform X1 [K04371; EC 2.7.11.24]
- sima (6612816): protein similar isoform X1 [K08268]
- gig (6616239): tuberin [K07207]
- Tsc1 (6607685): hamartin [K07206]
- BNIP3 (6616327): BCL2/adenovirus E1B 19 kDa protein-interacting protein 3 isoform X1 [K15464]
- Rheb (6621850): GTP-binding protein Rheb homolog [K07208]
- raptor (116801997): regulatory-associated protein of mTOR [K07204]
- mTor (6617786): serine/threonine-protein kinase Tor [K07203; EC 2.7.11.1]
- Lst8 (6617471): protein LST8 homolog [K08266]
- S6k (6610921): ribosomal protein S6 kinase beta-2 isoform X1 [K04688; EC 2.7.11.1]
- Tap42 (6617854): immunoglobulin-binding protein 1 [K17606]
- mts (6611581): serine/threonine-protein phosphatase PP2A isoform X1 [K04382; EC 3.1.3.16]
- Atg1 (6605491): serine/threonine-protein kinase unc-51 isoform X1 [K08269; EC 2.7.11.1]
- Atg13 (6607269): autophagy-related protein 13 homolog [K08331]
- Atg101 (116802220): autophagy-related protein 101 [K19730]
- Atg17 (6614009): RB1-inducible coiled-coil protein 1 [K17589]
- Atg2 (6610520): autophagy-related protein 2 homolog [K17906]
- Atg18a (6604831): WD repeat domain phosphoinositide-interacting protein 2 isoform X5 [K17908]
- Atg18b (6618261): WD repeat domain phosphoinositide-interacting protein 2 [K17908]
- 6607175: WD repeat domain phosphoinositide-interacting protein 3 [K22991]
- Atg9 (6609426): autophagy-related protein 9A [K17907]
- Spt20 (6605595): uncharacterized protein LOC6605595 isoform X1 [K21245]
- Rab8 (6619413): ras-related protein Rab-8A [K07901]
- Rab39 (6619005): ras-related protein Rab-39B [K07925]
- IKKepsilon (6618180): serine/threonine-protein kinase TBK1 [K05410; EC 2.7.11.10]
- Rab1 (6620029): ras-related protein Rab-1A [K07874]
- RagA-B (6607178): ras-related GTP-binding protein [K16185]
- RagC-D (6608131): ras-related GTP-binding protein [K16186]
